Organism: Streptomyces mangrovisoli. Proteins placed by automatic annotation (unreviewed entries).

Sub-pathway: ppGpp from GTP
Step 1 of 2: GTP diphosphokinase (EC 2.7.6.5). Genes: WN71_016940 (A0A1J4NX68)
  GTP + ATP = guanosine 3'-diphosphate 5'-triphosphate + AMP [RHEA:22088]

Pathway: ppGpp biosynthesis (purine metabolism) in Streptomyces mangrovisoli.
